CDP-diacylglycerol biosynthesis in Heterorhabditis bacteriophora

Class: Phospholipid metabolism. Proteins placed by automatic annotation (unreviewed entries).

Sub-pathway: CDP-diacylglycerol from sn-glycerol 3-phosphate
Step 3 of 3: phosphatidate cytidylyltransferase (EC 2.7.7.41). Genes: A0A1I7XBJ8
  a 1,2-diacyl-sn-glycero-3-phosphate + CTP + H(+) = a CDP-1,2-diacyl-sn-glycerol + diphosphate [RHEA:16229]

Not placed at a step:
Other members. Genes: A0A1I7XGV6
